Organism: Selaginella moellendorffii. Proteins placed by automatic annotation (unreviewed entries).

Member: cellulose synthase (UDP-forming) (EC 2.4.1.12). Genes: SELMODRAFT_73698 (D8QPC9), CESA4-1 (SELMODRAFT_163575, D8QPL4), CESA3-1 (SELMODRAFT_75715, D8QQN9), CESA1-1 (SELMODRAFT_141535, D8QXH9), SELMODRAFT_86720 (D8R892), CESA4-2 (SELMODRAFT_156278, D8SKW0), CESA2-2 (SELMODRAFT_119123, D8SL46)
  [(1->4)-beta-D-glucosyl](n) + UDP-alpha-D-glucose = [(1->4)-beta-D-glucosyl](n+1) + UDP + H(+) [RHEA:19929]

Pathway: plant cellulose biosynthesis (glycan metabolism) in Selaginella moellendorffii.
